Tricarboxylic acid cycle in Horornis vulcanius

Class: Carbohydrate metabolism. Proteins placed by automatic annotation (unreviewed entries).

Sub-pathway: (S)-malate from fumarate
Step 1 of 1: fumarate hydratase (EC 4.2.1.2). Genes: Fh (HORVUL_R00044, A0A7L3MF99)
  (S)-malate = fumarate + H2O [RHEA:12460]
